# ABC transporters - Ilumatobacter coccineus
KEGG pathway aym02010
Organism: Ilumatobacter coccineus (Prokaryotes > Bacteria > Actinomycetota > Ilumatobacter)
Genes are placed on KEGG's reference pathway by orthology. The organism may not use every step.
Only part of this genome's gene assignments is listed here.
Class: Environmental Information Processing > Membrane transport

[Interactions and regulation (reference wiring, genes placed by orthology)]
- Orthophosphate is linked to the complex of pstB + pstA + pstC + pstS (relation type not given).
- Orthophosphoric monoester is linked to the complex of phnC + phnE + phnD (relation type not given).
- Hemine is linked to YM304_38290 [hrtB] (relation type not given).
- L-Amino acid is linked to YM304_29160 [aapP] (relation type not given).
- Heme is linked to the complex of ccmB + cmcC (relation type not given).
- Maltose/Maltodextrin is linked to YM304_10200 [msmX] (relation type not given).
- Galactose oligosaccharide/Cyclomaltodextrin/Maltodextrin is linked to YM304_10200 [msmX] (relation type not given).
- L-Valine/L-Leucine/L-Isoleucine is linked to the complex of YM304_06130 [livF] + YM304_06180 [livG] + YM304_05510 [livK] group (YM304_05510 [livK], YM304_18270 [livK], YM304_20070 [livK], YM304_30730 [livK]) (relation type not given).
- Melibiose/Raffinose/Isomaltotriose is linked to YM304_10200 [msmX] (relation type not given).
- Mannitol/D-Sorbitol is linked to YM304_10200 [msmX] (relation type not given).
- D-Methionine is linked to the complex of metN + metI + metQ (relation type not given).
- Sucrose/Maltose/alpha,alpha-Trehalose is linked to YM304_10200 [msmX] (relation type not given).
- Cellobiose is linked to YM304_10200 [msmX] (relation type not given).
- alpha-1,5-L-Arabinobiose/alpha-1,5-L-Arabinotriose/alpha-1,5-L-Arabinotetraose is linked to YM304_10200 [msmX] (relation type not given).
- Chitobiose is linked to YM304_10200 [msmX] (relation type not given).
- Coelichelin/Fe-enterobactin is linked to YM304_41310 [fepD] (relation type not given).
- D-Glucose/D-Mannose is linked to YM304_10200 [msmX] (relation type not given).
- Adenosine/Inosine/Uridine is linked to the complex of YM304_00490 [nupC]/YM304_01540 [nupC] + YM304_00480 [nupB] group (YM304_00480 [nupB], YM304_01550 [nupB], YM304_11200 [nupB], YM304_42190 [nupB]) (relation type not given).
- D-Rhamnose is linked to YM304_40210 [rhaQ] (relation type not given).

[Genes]
- YM304_06180: branched-chain amino acid transporter ATP-binding protein [K01995]
- YM304_06130: putative amino acid ABC transporter ATP-binding protein [K01996]
- YM304_05510: putative branched-chain amino acid ABC transporter branched-chain amino acid-binding protein [K01999]
- YM304_18270: hypothetical protein [K01999]
- YM304_20070: putative ABC transporter substrate-binding protein [K01999]
- YM304_30730: putative ABC transporter substrate-binding protein [K01999]
- pstB (YM304_07720): phosphate transport system ATP-binding protein [K02036; EC 7.3.2.1]
- pstC (YM304_07700): phosphate transport system permease protein [K02037]
- pstA (YM304_07710): phosphate transport system permease protein [K02038]
- pstS (YM304_07690): phosphate transport system substrate-binding protein [K02040]
- phnC (YM304_34890): phosphonate transport system ATP-binding protein [K02041; EC 7.3.2.2]
- phnC (YM304_40440): phosphonate transport system ATP-binding protein [K02041; EC 7.3.2.2]
- phnC (YM304_41350): phosphonate transport system ATP-binding protein [K02041; EC 7.3.2.2]
- phnE (YM304_34900): phosphonate transport system permease protein [K02042]
- phnE (YM304_34910): phosphonate transport system permease protein [K02042]
- phnE (YM304_40430): phosphonate transport system permease protein [K02042]
- phnE (YM304_41360): phosphonate transport system permease protein [K02042]
- phnD (YM304_34880): phosphonate transport system substrate-binding protein [K02044]
- phnD (YM304_40450): phosphonate transport system substrate-binding protein [K02044]
- phnD (YM304_41340): phosphonate transport system substrate-binding protein [K02044]
- metN (YM304_39640): D-methionine transport system ATP-binding protein [K02071]
- metI (YM304_39630): D-methionine transport system permease protein [K02072]
- metQ (YM304_39620): D-methionine transport system substrate-binding protein [K02073]
- ccmB (YM304_09610): heme exporter protein B [K02194]
- cmcC (YM304_09620): heme exporter protein C [K02195]
- ftsX (YM304_28310): cell division transport system permease protein [K09811]
- ftsE (YM304_28320): cell division transport system ATP-binding protein [K09812]
- YM304_38290: hypothetical protein [K09813]
- YM304_29160: amino acid ABC transporter ATP-binding protein [K09972; EC 7.4.2.1]
- YM304_10200: ABC transporter ATP-binding protein [K10112; EC 7.5.2.-]
- YM304_40210: putative ABC transporter permease protein [K10561]
- YM304_11970: putative ABC transporter permease/ATP-binding protein [K18887]
- YM304_41310: iron siderophore ABC transporter permease protein [K23186]
- YM304_00480: putative ABC transporter permease protein [K23535]
- YM304_01550: putative ABC transporter permease protein [K23535]
- YM304_11200: putative nucleoside ABC transporter permease protein [K23535]
- YM304_42190: putative ABC transporter permease protein [K23535]
- YM304_00490: putative nucleoside ABC transporter permease protein [K23536]
- YM304_01540: putative ABC transporter permease protein [K23536]
